A KEGG organism pathway
Organism: Rousettus aegyptiacus (Egyptian rousette) (Eukaryotes > Animals > Mammals > Chiroptera)
The steps and any description are KEGG's general ones. This genome's genes are matched to them by orthology.

Interactions and regulation (reference wiring, genes placed by orthology):
* RET/CCDC6/NCOA4 acts indirectly on HRAS/KRAS/NRAS.
* HRAS/KRAS/NRAS activates BRAF.
* BRAF activates MAP2K1/MAP2K2 by phosphorylation.
* MAP2K1/MAP2K2 activates MAPK1/MAPK3 by phosphorylation.
* NTRK1 group (NTRK1, TPM3, TPR, TFG) acts indirectly on HRAS/KRAS/NRAS.
* PPARG/PAX8 binds RXRA/RXRB/RXRG.
* TP53 has lost its interaction with CDKN1A, GADD45G/GADD45B/GADD45A, BAX, BAK1, DDB2 and POLK.
* CTNNB1 dissociates from CDH1.
* CTNNB1 activates TCF7 group (TCF7, TCF7L1, TCF7L2, LEF1).
* TCF7 group induces expression of MYC and CCND1.

Genes:
* CTNNB1 (107519993): catenin beta-1 [K02105]
* BAX (107498831): apoptosis regulator BAX isoform X1 [K02159]
* TCF7 (107506797): transcription factor 7 isoform X1 [K02620]
* HRAS (107507127): GTPase HRas isoform X1 [K02833]
* NTRK1 (107521477): high affinity nerve growth factor receptor isoform X1 [K03176; EC 2.7.10.1]
* POLK (107506450): DNA polymerase kappa isoform X1 [K03511; EC 2.7.7.7]
* BRAF (107504052): serine/threonine-protein kinase B-raf isoform X2 [K04365; EC 2.7.11.1]
* MAP2K1 (107508942): dual specificity mitogen-activated protein kinase kinase 1 isoform X1 [K04368; EC 2.7.12.2]
* MAP2K2 (107510634): dual specificity mitogen-activated protein kinase kinase 2 isoform X1 [K04369; EC 2.7.12.2]
* MAPK1 (107497830): mitogen-activated protein kinase 1 [K04371; EC 2.7.11.24]
* MAPK3 (107515836): mitogen-activated protein kinase 3 isoform X1 [K04371; EC 2.7.11.24]
* MYC (107506202): myc proto-oncogene protein [K04377]
* GADD45G (107499083): growth arrest and DNA damage-inducible protein GADD45 gamma [K04402]
* GADD45B (107520147): growth arrest and DNA damage-inducible protein GADD45 beta [K04402]
* GADD45A (107520573): growth arrest and DNA damage-inducible protein GADD45 alpha [K04402]
* TP53 (107515689): cellular tumor antigen p53 isoform X1 [K04451]
* TCF7L1 (107506285): transcription factor 7-like 1 [K04490]
* TCF7L2 (107511705): transcription factor 7-like 2 isoform X1 [K04491]
* LEF1 (107511497): lymphoid enhancer-binding factor 1 isoform X1 [K04492]
* CCND1 (107503391): G1/S-specific cyclin-D1 [K04503]
* RET (107517623): proto-oncogene tyrosine-protein kinase receptor Ret isoform X2 [K05126; EC 2.7.10.1]
* CDH1 (107520648): cadherin-1 isoform X2 [K05689]
* CDKN1A (107514682): cyclin-dependent kinase inhibitor 1 [K06625]
* KRAS (107497434): GTPase KRas isoform X1 [K07827]
* NRAS (107499847): LOW QUALITY PROTEIN: GTPase NRas [K07828]
* RXRA (107502027): retinoic acid receptor RXR-alpha isoform X1 [K08524]
* RXRB (107511984): retinoic acid receptor RXR-beta isoform X1 [K08525]
* RXRG (107512732): retinoic acid receptor RXR-gamma isoform X1 [K08526]
* PPARG (107519731): peroxisome proliferator-activated receptor gamma [K08530]
* CCDC6 (107501464): coiled-coil domain-containing protein 6 [K09288]
* NCOA4 (107508917): nuclear receptor coactivator 4 [K09289]
* TPM3 (107509189): tropomyosin alpha-3 chain isoform X1 [K09290]
* TPR (107521613): nucleoprotein TPR isoform X1 [K09291]
* TFG (107510805): protein TFG [K09292]
* PAX8 (107514881): paired box protein 8 [K09293]
* DDB2 (107511851): DNA damage-binding protein 2 [K10140]
* BAK1 (107511968): bcl-2 homologous antagonist/killer [K14021]

The pathway described above: Thyroid cancer - Rousettus aegyptiacus (Egyptian rousette)
KEGG pathway ray05216
Class: Human Diseases > Cancer: specific types

Thyroid cancer is the most common endocrine malignancy and accounts for the majority of endocrine cancer- related deaths each year. More than 95% of thyroid carcinomas are derived from follicular cells. Their behavior varies from the indolent growing, well-differentiated papillary and follicular carcinomas (PTC and FTC, respectively) to the extremely aggressive undifferentiated carcinoma (UC). Somatic rearrangements of RET and TRK are almost exclusively found in PTC and may be found in early stages. The most distinctive molecular features of FTC are the prominence of aneuploidy and the high prevalence of RAS mutations and PAX8-PPAR{gamma} rearrangements. p53 seems to play a crucial role in the dedifferentiation process of thyroid carcinoma.
